L-homocysteine biosynthesis in Polysphondylium violaceum

Class: Amino-acid biosynthesis. Proteins placed by automatic annotation (unreviewed entries).

Sub-pathway: L-homocysteine from S-adenosyl-L-homocysteine
Step 1 of 1: adenosylhomocysteinase (EC 3.13.2.1). Genes: CYY_000385 (A0A8J4Q1M0)
  S-adenosyl-L-homocysteine + H2O = L-homocysteine + adenosine [RHEA:21708]
